A KEGG organism pathway
Organism: Gemella sanguinis (Prokaryotes > Bacteria > Bacilli > Gemella)
The steps and any description are KEGG's general ones. This genome's genes are matched to them by orthology.
Only part of this genome's gene assignments is listed here.

[Reactions]
  Propanoyl phosphate <=> Propanoyl-CoA. Propanoyl-CoA + Orthophosphate <=> Propanoyl phosphate + CoA (R00921, EC 2.3.1.8). Catalysed by phosphate acetyltransferase: pta (FOC50_05740).
  2-Oxobutanoate <=> Propanoyl-CoA. 2-Oxobutanoate + CoA <=> Propanoyl-CoA + Formate (R06987, EC 2.3.1.54). Catalysed by formate C-acetyltransferase: pflB (FOC50_01805).
  Enzyme N6-(dihydrolipoyl)lysine => Enzyme N6-(lipoyl)lysine. Enzyme N6-(dihydrolipoyl)lysine + NAD+ <=> Enzyme N6-(lipoyl)lysine + NADH + H+ (R07618, EC 1.8.1.4). Catalysed by dihydrolipoyl dehydrogenase: lpdA (FOC50_05850).

The pathway described above: Propanoate metabolism - Gemella sanguinis
KEGG pathway gsa00640
Class: Metabolism > Carbohydrate metabolism
